5-deoxystrigol biosynthesis

Organism: Cajanus Cajan
Source: PigeonpeaCyc enzyme list, placed on PMN pathways by enzyme name (computationally predicted pathway/genome database)

Identifier: PWY-7101
Pathway class: Plant Hormone Biosynthesis
Linked pathways: β-carotene -> β-carotene biosynthesis
Evidence in the reference record: computational

Summary (from the reference record of this pathway):
General Background Strigolactones are plant hormones that stimulate the branching and growth of symbiotic arbuscular mycorrhizal fungi, but inhibit plant shoot branching. They promote the probability of establishment of a symbiotic association between the plant and the fungi. The first strigolactone ((+)-strigol) was described from Gossypium hirsutum (cotton) infected by the root parasitic weeds Striga (witchweed) (hence the name). It has been shown that the seeds of the parasites germinated only if they were exposed to stimulant molecules present in the root exudate of the host. Although the nature of strigol was not understood at the time, it was observed that it was active at hormonal levels [PMID 17780042]. Discovery of additional strigolactones from other plants followed, such as sorgolactone from Sorghum bicolor, alectrol from Vigna unguiculata and (+)-orobanchol from Trifolium pratense (red clover). The real purpose of strigolactones, which was understood 40 years after the discovery of strigol, is to promote the formation of symbiotic associations known as arbuscular mycorrhiza, which consist of close interaction between the plants roots and Glomeromycota fungi [PMID 15944706, 16574693]. Arbuscular mycorrhiza, which are found in more than 80% of higher plant species, are one of the most ancient symbioses of land plants. The fungi acquire and deliver nutrients to the plants, which in return provide the fungi with carbohydrates produced by photosynthesis [PMID 15944687]. The lactones induce extensive hyphal branching in germinating spores of the fungi, which increases the chance of contact with the root and subsequently infecting it. The branching phenomenon has been known for more than 30 years before the identity of the chemical signal that promotes it has been traced to strigolactone. Since strigolactones are very labile and active at concentrations as low as picomolar, they are active only in close proximity to potential host roots, ensuring successful interaction between the fungi and the roots. About This Pathway Although the involvement of several dioxygenases in the pathway has been found earlier, full understanding of the earlier steps of the pathway leading to strigolactones biosynthesis was obtained only in 2012 [PMID 22422982]. The first committed step is catalyzed by a β-carotene isomerase, which converts the all-trans version of β-carotene to 9-cis-β-carotene. A dioxygenase, encoded by the CCD7 gene, cleaves this molecule between the 10' and 9' positions, producing 9-cis-10'-apo-β-carotenal (and releasing β-ionone). The key enzyme of the pathway, encoded by the CCD8 gene, catalyzes a complex reaction that involves the incorporation of two oxygen molecules and complete rearrangement, resulting in carlactone, a precursor of strigolactones that already contains some of the important structural features [PMID 22422982]. While the later steps of the pathway are not known yet, it has been proposed that only two additional steps may be necessary to obtain the synthesis of (+)-5-deoxystrigol [PMID 22422982].

Reaction steps:
1. β-carotene <=> 9-cis-β-carotene (EC 5.2.1.14; RXN-13641)
   enzyme: beta-carotene isomerase, encoded by CAJAN_30388.1, CAJAN_43188.1, CAJAN_00953.1, CAJAN_02341.1
2. 9-cis-β-carotene + dioxygen => 9-cis-10'-apo-β-carotenal + β-ionone (EC 1.13.11.68; RXN-13642)
   enzyme: 9-cis-beta-carotene 9',10'-cleavage dioxygenase, encoded by CAJAN_46447.1
3. 9-cis-10'-apo-β-carotenal + 2 dioxygen => carlactone + (2E,4E,6E)-7-hydroxy-4-methylhepta-2,4,6-trienal (EC 1.13.11.69; RXN-13643)
   no enzyme is linked to this step in the database
4. carlactone + dioxygen + an oxidized electron carrier => carlactone carboxylate + a reduced two electron carrier + H+ (RXN-13644)
   no enzyme is linked to this step in the database
5. carlactone carboxylate + an oxidized electron carrier + H+ => (+)-5-deoxystrigol + a reduced two electron carrier (RXN-13645)
   no enzyme is linked to this step in the database

Genes (5): CAJAN_30388.1, CAJAN_43188.1, CAJAN_00953.1, CAJAN_02341.1, CAJAN_46447.1
